Organism: Calamus simplicifolius
Source: MapMan bin assignment (PLAZA 5.0)

Genes assigned to this bin (7):
CALSI_Maker00002593, CALSI_Maker00019804, CALSI_Maker00022920, CALSI_Maker00023878, CALSI_Maker00031350, CALSI_Maker00042214, CALSI_Maker00043197

MapMan bin: Protein translocation > nucleus > nucleocytoplasmic transport > cargo receptor activities > import karyopherin (IMB1)
Identifier: 23.5.1.2.2
Parent bin: Protein translocation > nucleus > nucleocytoplasmic transport > cargo receptor activities
